Malonyl-CoA biosynthesis in Proteiniphilum saccharofermentans

Class: Lipid metabolism. Proteins placed by automatic annotation (unreviewed entries).

Other members. Genes: PSM36_1820 (A0A1R3SWH2)
